MapMan bin: DNA damage response > nonhomologous end-joining (NHEJ) repair > DNA ligase (LIG6)
Species: Medicago truncatula
Database: MapMan bin assignment (PLAZA 5.0)
Identifier: 14.4.5
Parent bin: DNA damage response > nonhomologous end-joining (NHEJ) repair

Genes assigned to this bin (1):
- Medtr7g082860
